Organism: Brassica napus
Source: MapMan bin assignment (PLAZA 5.0)

Genes assigned to this bin (13):
C08p19810, C03p52830, A05p25820, A01p23000, C01p28590, C07p26310, C05p18470, A03p43020, C02p44260, A06p16130, A06p47710, C05p40210, A08p29600

MapMan bin: Nutrient uptake > sulfur assimilation > sulfate assimilation > ATP sulfurylase (APS)
Identifier: 25.2.1.1
Parent bin: Nutrient uptake > sulfur assimilation > sulfate assimilation
